Organism: Tripterygium wilfordii
Source: MapMan bin assignment (PLAZA 5.0)

Genes assigned to this bin (1):
- TWI31G0652

MapMan bin: Cell cycle organisation > DNA replication > preinitiation > chromatin stabilizing factor (TSK)
Identifier: 13.2.1.7
Parent bin: Cell cycle organisation > DNA replication > preinitiation
